A KEGG organism pathway
Organism: Edwardsiella piscicida EIB202 (Prokaryotes > Bacteria > Enterobacteria > Edwardsiella)
The steps and any description are KEGG's general ones. This genome's genes are matched to them by orthology.

Reaction sequence 1 (genes listed for only part of it)
(1) GTP => Formamidopyrimidine nucleoside triphosphate. GTP + H2O <=> Formamidopyrimidine nucleoside triphosphate (R00428, EC 3.5.4.16). Catalysed by GTP cyclohydrolase IA: folE (ETAE_1155).
(2) Formamidopyrimidine nucleoside triphosphate => 2,5-Diaminopyrimidine nucleoside triphosphate. Formamidopyrimidine nucleoside triphosphate + H2O <=> 2,5-Diaminopyrimidine nucleoside triphosphate + Formate (R05046, EC 3.5.4.16). Catalysed by GTP cyclohydrolase IA: folE.
(3) 2,5-Diaminopyrimidine nucleoside triphosphate <=> 2,5-Diamino-6-(5'-triphosphoryl-3',4'-trihydroxy-2'-oxopentyl)-amino-4-oxopyrimidine (R05048, EC 3.5.4.16). Catalysed by GTP cyclohydrolase IA: folE.
(4) 2,5-Diamino-6-(5'-triphosphoryl-3',4'-trihydroxy-2'-oxopentyl)-amino-4-oxopyrimidine => 7,8-Dihydroneopterin 3'-triphosphate. 7,8-Dihydroneopterin 3'-triphosphate + H2O <=> 2,5-Diamino-6-(5'-triphosphoryl-3',4'-trihydroxy-2'-oxopentyl)-amino-4-oxopyrimidine (R04639, EC 3.5.4.16). Catalysed by GTP cyclohydrolase IA: folE.
(5) 7,8-Dihydroneopterin 3'-triphosphate => Dihydroneopterin phosphate. 7,8-Dihydroneopterin 3'-triphosphate + H2O <=> Dihydroneopterin phosphate + Diphosphate (R04638, EC 3.6.1.67). Catalysed by dihydroneopterin triphosphate diphosphatase: ntpA (ETAE_1436).
(6) Dihydroneopterin phosphate => 7,8-Dihydroneopterin. Reaction R04621. No gene is listed for this step.
  Alternative to steps 5-6: 7,8-Dihydroneopterin 3'-triphosphate => 7,8-Dihydroneopterin. 7,8-Dihydroneopterin 3'-triphosphate + 3 H2O <=> 7,8-Dihydroneopterin + 3 Orthophosphate (R04620, EC 3.1.3.1). Catalysed by alkaline phosphatase: phoA (ETAE_2887).
(7) 7,8-Dihydroneopterin => 6-(Hydroxymethyl)-7,8-dihydropterin. 7,8-Dihydroneopterin <=> Glycolaldehyde + 6-(Hydroxymethyl)-7,8-dihydropterin (R03504, EC 4.1.2.25). Catalysed by 7,8-dihydroneopterin aldolase/epimerase/oxygenase: folB (ETAE_0459).
(8) 6-(Hydroxymethyl)-7,8-dihydropterin => 6-Hydroxymethyl-7,8-dihydropterin diphosphate. ATP + 6-(Hydroxymethyl)-7,8-dihydropterin <=> AMP + 6-Hydroxymethyl-7,8-dihydropterin diphosphate (R03503, EC 2.7.6.3). Catalysed by 2-amino-4-hydroxy-6-hydroxymethyldihydropteridine diphosphokinase: folK (ETAE_0688).
(9) From the product of step 7: 6-(Hydroxymethyl)-7,8-dihydropterin => Dihydropteroate. 6-(Hydroxymethyl)-7,8-dihydropterin + 4-Aminobenzoate <=> Dihydropteroate + H2O (R03066, EC 2.5.1.15). Catalysed by dihydropteroate synthase: folP (ETAE_0400); dihydropteroate synthase type 2: folP (ETAE_p041).
(10) From the product of step 8: 6-Hydroxymethyl-7,8-dihydropterin diphosphate => Dihydropteroate. 6-Hydroxymethyl-7,8-dihydropterin diphosphate + 4-Aminobenzoate <=> Diphosphate + Dihydropteroate (R03067, EC 2.5.1.15). Catalysed by dihydropteroate synthase: folP; dihydropteroate synthase type 2: folP.
(11) Dihydropteroate => Dihydrofolate. ATP + Dihydropteroate + L-Glutamate <=> ADP + Orthophosphate + Dihydrofolate (R02237, EC 6.3.2.12, 6.3.2.17). Catalysed by dihydrofolate synthase / folylpolyglutamate synthase: folC (ETAE_2412).
(12) Dihydrofolate <=> Tetrahydrofolate. Tetrahydrofolate + NAD+ <=> Dihydrofolate + NADH + H+ (R00936, EC 1.5.1.3). Catalysed by dihydrofolate reductase: folA (ETAE_0597); dihydromonapterin reductase / dihydrofolate reductase: ETAE_1753. Alternatively: Tetrahydrofolate + NADP+ <=> Dihydrofolate + NADPH + H+ (R00939, EC 1.5.1.3). Catalysed by dihydrofolate reductase: folA; dihydromonapterin reductase / dihydrofolate reductase: ETAE_1753.

Reaction sequence 2
(1) GTP => Formamidopyrimidine nucleoside triphosphate. Reaction R00428 (folE), as in step 1 of reaction sequence 1.
(2) Formamidopyrimidine nucleoside triphosphate => 2,5-Diaminopyrimidine nucleoside triphosphate. Reaction R05046 (folE), as in step 2 of reaction sequence 1.
(3) 2,5-Diaminopyrimidine nucleoside triphosphate => 2,5-Diamino-6-(5'-triphosphoryl-3',4'-trihydroxy-2'-oxopentyl)-amino-4-oxopyrimidine. Reaction R05048 (folE), as in step 3 of reaction sequence 1.
(4) 2,5-Diamino-6-(5'-triphosphoryl-3',4'-trihydroxy-2'-oxopentyl)-amino-4-oxopyrimidine => 7,8-Dihydroneopterin 3'-triphosphate. Reaction R04639 (folE), as in step 4 of reaction sequence 1.
(5) 7,8-Dihydroneopterin 3'-triphosphate => 6-Carboxy-5,6,7,8-tetrahydropterin. 7,8-Dihydroneopterin 3'-triphosphate + H2O <=> 6-Carboxy-5,6,7,8-tetrahydropterin + Acetaldehyde + Triphosphate (R09959, EC 4.1.2.50). Catalysed by 6-pyruvoyltetrahydropterin/6-carboxytetrahydropterin synthase: ygcM (ETAE_1047).
(6) 6-Carboxy-5,6,7,8-tetrahydropterin => 7-Carboxy-7-carbaguanine. 6-Carboxy-5,6,7,8-tetrahydropterin <=> 7-Carboxy-7-carbaguanine + Ammonia (R10002, EC 4.3.99.3). Catalysed by 7-carboxy-7-deazaguanine synthase: ETAE_1044.
(7) 7-Carboxy-7-carbaguanine => 7-Cyano-7-carbaguanine. 2 ATP + Ammonia + 7-Carboxy-7-carbaguanine <=> 2 AMP + 2 Diphosphate + 7-Cyano-7-carbaguanine (R09978, EC 6.3.4.20). Catalysed by 7-cyano-7-deazaguanine synthase: queC (ETAE_0998).
(8) 7-Cyano-7-carbaguanine => 7-Aminomethyl-7-carbaguanine. 7-Aminomethyl-7-carbaguanine + 2 NADP+ <=> 7-Cyano-7-carbaguanine + 2 NADPH + 2 H+ (R07605, EC 1.7.1.13). Catalysed by 7-cyano-7-deazaguanine reductase: ETAE_0724.

Further reactions
  GTP => 2,5-Diamino-6-(5-phospho-D-ribosylamino)pyrimidin-4(3H)-one. GTP + 4 H2O <=> Formate + 2,5-Diamino-6-(5-phospho-D-ribosylamino)pyrimidin-4(3H)-one + 2 Orthophosphate (R00425, EC 3.5.4.25). Catalysed by GTP cyclohydrolase II: ETAE_2086.
  7,8-Dihydroneopterin 3'-triphosphate => 6-Pyruvoyltetrahydropterin. 7,8-Dihydroneopterin 3'-triphosphate <=> 6-Pyruvoyltetrahydropterin + Triphosphate (R04286, EC 4.2.3.12). Catalysed by 6-pyruvoyltetrahydropterin/6-carboxytetrahydropterin synthase: ygcM.
  GTP => (8S)-3',8-Cyclo-7,8-dihydroguanosine 5'-triphosphate. GTP + S-Adenosyl-L-methionine + Reduced acceptor <=> (8S)-3',8-Cyclo-7,8-dihydroguanosine 5'-triphosphate + 5'-Deoxyadenosine + L-Methionine + Acceptor (R09394, EC 4.1.99.22). Catalysed by GTP 3',8-cyclase: moaA (ETAE_2347).
  (8S)-3',8-Cyclo-7,8-dihydroguanosine 5'-triphosphate => Precursor Z. (8S)-3',8-Cyclo-7,8-dihydroguanosine 5'-triphosphate + H2O <=> Precursor Z + Diphosphate (R11372, EC 4.6.1.17). Catalysed by cyclic pyranopterin monophosphate synthase: moaC (ETAE_2346).
  7,8-Dihydroneopterin 3'-triphosphate <=> 7,8-Dihydromonapterin 3'-triphosphate (R11082, EC 5.1.99.7). Catalysed by D-erythro-7,8-dihydroneopterin triphosphate epimerase: folX (ETAE_2404).
  7,8-Dihydroneopterin => 7,8-Dihydroxanthopterin. 7,8-Dihydroneopterin + Oxygen <=> 7,8-Dihydroxanthopterin + Formate + Glycolaldehyde (R11037, EC 1.13.11.81). Catalysed by 7,8-dihydroneopterin aldolase/epimerase/oxygenase: folB.
  7,8-Dihydroneopterin <=> 7,8-Dihydromonapterin (R11073, EC 5.1.99.8). Catalysed by 7,8-dihydroneopterin aldolase/epimerase/oxygenase: folB.
  7,8-Dihydromonapterin => 5,6,7,8-Tetrahydromonapterin. 5,6,7,8-Tetrahydromonapterin + NADP+ <=> 7,8-Dihydromonapterin + NADPH + H+ (R11019, EC 1.5.1.50). Catalysed by dihydromonapterin reductase / dihydrofolate reductase: ETAE_1753.
  Dihydrofolate <=> Folate. Dihydrofolate + NAD+ <=> Folate + NADH + H+ (R02235, EC 1.5.1.3). Catalysed by dihydrofolate reductase: folA.
  Folate => Tetrahydrofolate. Tetrahydrofolate + 2 NAD+ <=> Folate + 2 NADH + 2 H+ (R00937, EC 1.5.1.3). Catalysed by dihydrofolate reductase: folA.
  Tetrahydrofolate <=> THF-L-glutamate. ATP + Tetrahydrofolate + L-Glutamate <=> ADP + Orthophosphate + THF-L-glutamate (R00942, EC 6.3.2.17). Catalysed by dihydrofolate synthase / folylpolyglutamate synthase: folC.
  Folate => Tetrahydrofolate. Tetrahydrofolate + 2 NADP+ <=> Folate + 2 NADPH + 2 H+ (R00940, EC 1.5.1.3). Catalysed by dihydrofolate reductase: folA.
  Dihydrofolate <=> Folate. Dihydrofolate + NADP+ <=> Folate + NADPH + H+ (R02236, EC 1.5.1.3). Catalysed by dihydrofolate reductase: folA.
  7,8-Dihydrobiopterin => Tetrahydrobiopterin. Tetrahydrobiopterin + NADP+ <=> 7,8-Dihydrobiopterin + NADPH + H+ (R11765, EC 1.5.1.3). Catalysed by dihydrofolate reductase: folA.
  Chorismate => 4-Amino-4-deoxychorismate. Chorismate + L-Glutamine <=> 4-Amino-4-deoxychorismate + L-Glutamate (R01716, EC 2.6.1.85). Catalysed by para-aminobenzoate synthetase component II: pabA (ETAE_3248); para-aminobenzoate synthetase component I: ETAE_1840.
  4-Amino-4-deoxychorismate => 4-Aminobenzoate. 4-Amino-4-deoxychorismate <=> 4-Aminobenzoate + Pyruvate (R05553, EC 4.1.3.38). Catalysed by 4-amino-4-deoxychorismate lyase: pabC (ETAE_2096).
  THF-polyglutamate <=> THF-polyglutamate. ATP + THF-polyglutamate(n) + L-Glutamate <=> ADP + Orthophosphate + THF-polyglutamate(n+1) (R04241, EC 6.3.2.17). Catalysed by dihydrofolate synthase / folylpolyglutamate synthase: folC.

Compounds on the reference map, across all species
GTP; Tetrahydrofolate; 5-Phospho-alpha-D-ribose 1-diphosphate; 4-Hydroxybenzoate; Chorismate; Glycolaldehyde; Dihydrobiopterin; Tetrahydrobiopterin; Dihydrofolate; Folate; 4-Aminobenzoate; Sepiapterin; Dihydropteroate; 5,6,7,8-Tetrahydromethanopterin; 6-(Hydroxymethyl)-7,8-dihydropterin; 2,5-Diamino-6-(5-phospho-D-ribosylamino)pyrimidin-4(3H)-one; Pyrimidodiazepine; 7,8-Dihydrobiopterin; THF-polyglutamate; 6-Pyruvoyltetrahydropterin; 6-Lactoyl-5,6,7,8-tetrahydropterin; 6-Hydroxymethyl-7,8-dihydropterin diphosphate; 7,8-Dihydroneopterin; 7,8-Dihydroneopterin 3'-triphosphate; Formamidopyrimidine nucleoside triphosphate; 2,5-Diaminopyrimidine nucleoside triphosphate; Molybdopterin; Dihydroneopterin phosphate; Neopterin; 7,8-Dihydromethanopterin; 2,5-Diamino-6-(5'-triphosphoryl-3',4'-trihydroxy-2'-oxopentyl)-amino-4-oxopyrimidine; Biopterin; THF-L-glutamate; 4-Amino-4-deoxychorismate; 4a-Hydroxytetrahydrobiopterin; 7-Cyano-7-carbaguanine; 7-Aminomethyl-7-carbaguanine; Molybdoenzyme molybdenum cofactor; Precursor Z; Tetrahydrosarcinapterin; Adenylated molybdopterin; Guanylyl molybdenum cofactor; 6-Carboxy-5,6,7,8-tetrahydropterin; 7-Carboxy-7-carbaguanine; L-threo-Tetrahydrobiopterin; 4-(beta-D-Ribofuranosyl)aniline 5'-phosphate; N-[(7,8-Dihydropterin-6-yl)methyl]-4-(beta-D-ribofuranosyl)aniline 5'-phosphate; 7,8-Dihydroneopterin 2'-phosphate; 7,8-Dihydroneopterin 2',3'-cyclic phosphate; 5,6,7,8-Tetrahydromonapterin; 7,8-Dihydromonapterin; 7,8-Dihydroxanthopterin; 7,8-Dihydromonapterin 3'-triphosphate; 4-(beta-D-Ribofuranosyl)phenol 5'-phosphate; (8S)-3',8-Cyclo-7,8-dihydroguanosine 5'-triphosphate; Cytidylyl molybdenum cofactor; Thio-molybdenum cofactor; 6-(1'-Hydroxy-2'-oxopropyl)-tetrahydropterin

Name of this pathway: Folate biosynthesis - Edwardsiella piscicida EIB202
KEGG pathway etr00790
Class: Metabolism > Metabolism of cofactors and vitamins

Modules complete in this genome
  Tetrahydrofolate biosynthesis, GTP => THF (M00126)
  Molybdenum cofactor biosynthesis, GTP => molybdenum cofactor (M00880)
  PreQ1 biosynthesis, GTP => 7-Aminomethyl-7-deazaguanine (M00988)

Related pathways
  Purine metabolism; Benzoate degradation; Phenylalanine, tyrosine and tryptophan biosynthesis; One carbon pool by folate; Methane metabolism
